Organism: Penicillium digitatum PHI26. Proteins placed by automatic annotation (unreviewed entries).

Sub-pathway: D-glyceraldehyde 3-phosphate and glycerone phosphate from D-glucose
Step 1 of 4: hexokinase (EC 2.7.1.1). Genes: PDIG_83490 (K9FBQ2), PDIG_45260 (K9GFZ7)
  a D-hexose + ATP = a D-hexose 6-phosphate + ADP + H(+) [RHEA:22740]
  D-fructose + ATP = D-fructose 6-phosphate + ADP + H(+) [RHEA:16125]
Step 2 of 4: glucose-6-phosphate isomerase (EC 5.3.1.9). Genes: pgi (PDIG_30550, K9GJ95)
  alpha-D-glucose 6-phosphate = beta-D-fructose 6-phosphate [RHEA:11816]
Step 3 of 4: 6-phosphofructokinase (EC 2.7.1.11). Genes: PDIG_68630 (K9G066)
  beta-D-fructose 6-phosphate + ATP = beta-D-fructose 1,6-bisphosphate + ADP + H(+) [RHEA:16109]
Step 4 of 4: fructose-bisphosphate aldolase (EC 4.1.2.13). Genes: PDIG_48340 (K9FQ59), PDIG_65070 (K9G191)
  beta-D-fructose 1,6-bisphosphate = D-glyceraldehyde 3-phosphate + dihydroxyacetone phosphate [RHEA:14729]

Sub-pathway: D-glyceraldehyde 3-phosphate from glycerone phosphate
Step 1 of 1: triose-phosphate isomerase (EC 5.3.1.1). Genes: PDIG_29210 (K9G271), PDIG_10400 (K9GAV3)
  D-glyceraldehyde 3-phosphate = dihydroxyacetone phosphate [RHEA:18585]

Sub-pathway: pyruvate from D-glyceraldehyde 3-phosphate
Step 1 of 5: glyceraldehyde-3-phosphate dehydrogenase (phosphorylating) (EC 1.2.1.12); glyceraldehyde-3-phosphate dehydrogenase (NAD(P)(+)) (phosphorylating) (EC 1.2.1.59). Genes: PDIG_52640 (K9GCX2)
  D-glyceraldehyde 3-phosphate + phosphate + NAD(+) = (2R)-3-phospho-glyceroyl phosphate + NADH + H(+) [RHEA:10300]
Step 3 of 5: phosphoglycerate mutase (2,3-diphosphoglycerate-dependent) (EC 5.4.2.11); phosphoglycerate mutase (2,3-diphosphoglycerate-independent) (EC 5.4.2.12). Genes: PDIG_66730 (K9FHW3)
  (2R)-2-phosphoglycerate = (2R)-3-phosphoglycerate [RHEA:15901]
Step 4 of 5: phosphopyruvate hydratase (EC 4.2.1.11). Genes: PDIG_59150 (K9G566)
  (2R)-2-phosphoglycerate = phosphoenolpyruvate + H2O [RHEA:10164]
Step 5 of 5: pyruvate kinase (EC 2.7.1.40). Genes: PDIG_61140 (K9FJS4)
  pyruvate + ATP = phosphoenolpyruvate + ADP + H(+) [RHEA:18157]

Not placed at a step:
Other members. Genes: PDIG_71760 (K9FDY5), PDIG_11220 (K9GAQ5), PDIG_27630 (K9GKI1)

Pathway: glycolysis (carbohydrate degradation) in Penicillium digitatum PHI26.
